CDP-diacylglycerol biosynthesis in Pedobacter nyackensis

Class: Phospholipid metabolism. Proteins placed by automatic annotation (unreviewed entries).

Sub-pathway: CDP-diacylglycerol from sn-glycerol 3-phosphate
Step 3 of 3: phosphatidate cytidylyltransferase (EC 2.7.7.41). Genes: SAMN04488101_102655 (A0A1W2BNZ3)
  a 1,2-diacyl-sn-glycero-3-phosphate + CTP + H(+) = a CDP-1,2-diacyl-sn-glycerol + diphosphate [RHEA:16229]
